MapMan bin: Protein biosynthesis > ribosome biogenesis > small ribosomal subunit (SSU) > SSU proteome > component eS26
Species: Manihot esculenta
Database: MapMan bin assignment (MapMan store resource 540)
Identifier: 17.1.3.1.28
Parent bin: Protein biosynthesis > ribosome biogenesis > small ribosomal subunit (SSU) > SSU proteome

Genes assigned to this bin (2):
- LOC110618557 (40S ribosomal protein S26-1)
- LOC110624095 (40S ribosomal protein S26-2)
